DTTP biosynthesis in Novipirellula artificiosorum

Class: Pyrimidine metabolism. Proteins placed by automatic annotation (unreviewed entries).

Member: thymidylate synthase (EC 2.1.1.45). Genes: thyA (Poly41_43880, A0A5C6DBQ4)
  dUMP + (6R)-5,10-methylene-5,6,7,8-tetrahydrofolate = 7,8-dihydrofolate + dTMP [RHEA:12104]
